# Starch and sucrose metabolism - Gordonia rubripertincta
KEGG pathway gru00500
Organism: Gordonia rubripertincta (Prokaryotes > Bacteria > Actinomycetota > Gordonia)
The steps and any description are KEGG's general ones. This genome's genes are matched to them by orthology.
Class: Metabolism > Carbohydrate metabolism

Glycogen biosynthesis, glucose-1P => glycogen/starch (module M00854, complete in this genome):
(1) D-Glucose 1-phosphate => UDP-glucose. UTP + D-Glucose 1-phosphate <=> Diphosphate + UDP-glucose (R00289, EC 2.7.7.9). Catalysed by UTP--glucose-1-phosphate uridylyltransferase: gtaB (GCWB2_07225).
(2) UDP-glucose => Amylose. UDP-glucose + Amylose <=> UDP + Amylose (R00292, EC 2.4.1.11). Catalysed by glycogen synthase: GCWB2_16965.
(3) From the substrate of step 1: D-Glucose 1-phosphate => ADP-glucose. ATP + D-Glucose 1-phosphate <=> Diphosphate + ADP-glucose (R00948, EC 2.7.7.27). Catalysed by glucose-1-phosphate adenylyltransferase: glgC1 (GCWB2_12860), glgC2 (GCWB2_17205).
(4) ADP-glucose => Amylose. Reaction R02421. No gene is listed for this step.
(5) Amylose <=> Starch (R02110, EC 2.4.1.18). Catalysed by 1,4-alpha-glucan branching enzyme: glgB (GCWB2_09535); 1,4-alpha-glucan branching enzyme: GCWB2_16960.

Trehalose biosynthesis, D-glucose-1P => trehalose (module M00565, partly present):
(1) D-Glucose 1-phosphate => ADP-glucose. Reaction R00948 (glgC1, glgC2), as in step 3 of module M00854.
(2) ADP-glucose => Amylose. Reaction R02421. No gene is listed for this step.
(3) Amylose => Starch. Reaction R02110 (glgB, GCWB2_16960), as in step 5 of module M00854.
(4) Starch => Maltodextrin. Starch + n H2O <=> (n+1) Maltodextrin (R11261, EC 3.2.1.68). Catalysed by isoamylase: glgX (GCWB2_15455).
(5) Maltodextrin <=> 1-alpha-D-[(1->4)-alpha-D-Glucosyl](n-1)-alpha-D-glucopyranoside (R01824, EC 5.4.99.15). Catalysed by (1->4)-alpha-D-glucan 1-alpha-D-glucosylmutase: treY (GCWB2_15460).
(6) 1-alpha-D-[(1->4)-alpha-D-Glucosyl](n-1)-alpha-D-glucopyranoside => alpha,alpha-Trehalose. 1-alpha-D-[(1->4)-alpha-D-Glucosyl](n-1)-alpha-D-glucopyranoside + H2O <=> alpha,alpha-Trehalose + Maltodextrin (R11256, EC 3.2.1.141). Catalysed by maltooligosyltrehalose trehalohydrolase: treZ (GCWB2_15510).

Glycogen degradation, glycogen => glucose-6P (module M00855, partly present):
(1) Starch => D-Glucose 1-phosphate. Starch + Orthophosphate <=> Amylose + D-Glucose 1-phosphate (R02111, EC 2.4.1.1). Catalysed by glycogen phosphorylase: GCWB2_13035; 4-alpha-glucanotransferase: malQ (GCWB2_18315).
(2) D-Glucose 1-phosphate <=> D-Glucose 6-phosphate (R08639, EC 5.4.2.2). Catalysed by phosphoglucomutase: pgm (GCWB2_17870).

Further reactions:
- D-Glucose => D-Glucose 6-phosphate. ATP + D-Glucose <=> ADP + D-Glucose 6-phosphate (R00299, EC 2.7.1.2). Catalysed by glucokinase: glkA (GCWB2_15760).
- alpha,alpha-Trehalose => D-Glucose. alpha,alpha-Trehalose + H2O <=> 2 D-Glucose (R00010, EC 3.2.1.28). Catalysed by alpha,alpha-trehalase: GCWB2_13885; alpha,alpha-trehalase: GCWB2_16485.
- alpha,alpha-Trehalose => D-Glucose + beta-D-Glucose 1-phosphate. alpha,alpha-Trehalose + Orthophosphate <=> D-Glucose + beta-D-Glucose 1-phosphate (R02727, EC 2.4.1.64). Catalysed by alpha,alpha-trehalose phosphorylase: treP (GCWB2_07450).
- D-Glucose 6-phosphate <=> D-Fructose 6-phosphate (R00771, EC 5.3.1.9). Catalysed by glucose-6-phosphate isomerase: pgi (GCWB2_06810).
- UDP-glucose + D-Glucose 6-phosphate => alpha,alpha'-Trehalose 6-phosphate. UDP-glucose + alpha-D-Glucose 6-phosphate <=> UDP + alpha,alpha'-Trehalose 6-phosphate (R02737, EC 2.4.1.15). Catalysed by trehalose 6-phosphate synthase: otsA (GCWB2_03715).
- alpha,alpha'-Trehalose 6-phosphate => alpha,alpha-Trehalose. alpha,alpha'-Trehalose 6-phosphate + H2O <=> alpha,alpha-Trehalose + Orthophosphate (R02778, EC 3.1.3.12). Catalysed by trehalose 6-phosphate phosphatase: otsB (GCWB2_03710).
- D-Glucose 1-phosphate + ADP-glucose => alpha-Maltose 1-phosphate. ADP-glucose + D-Glucose 1-phosphate <=> ADP + alpha-Maltose 1-phosphate (R11530, EC 2.4.1.342). Catalysed by alpha-maltose-1-phosphate synthase: glgA (GCWB2_17210).
- alpha-Maltose 1-phosphate => Amylose. alpha-Maltose 1-phosphate + Amylose(n) <=> Orthophosphate + Amylose(n+2) (R09994, EC 2.4.99.16). Catalysed by starch synthase (maltosyl-transferring): glgE (GCWB2_09540).
- Cellobiose => D-Glucose. Cellobiose + H2O <=> 2 D-Glucose (R00306, EC 3.2.1.21). Catalysed by beta-glucosidase: bglA (GCWB2_07295).
- Cellodextrin => Cellobiose + D-Glucose. Cellodextrin + (n-2) H2O <=> (n-2) D-Glucose + Cellobiose (R02887, EC 3.2.1.21). Catalysed by beta-glucosidase: bglA.
- Maltose => D-Glucose. Maltose + H2O <=> 2 D-Glucose (R00028, EC 3.2.1.20). Catalysed by alpha-glucosidase: malL (GCWB2_15225).
- Maltose => D-Glucose + Amylose. Amylose + n D-Glucose <=> n Maltose (R05196, EC 2.4.1.25). Catalysed by 4-alpha-glucanotransferase: malQ.
- Sucrose => D-Glucose + D-Fructose. Sucrose + H2O <=> D-Fructose + D-Glucose (R00801, EC 3.2.1.20). Catalysed by alpha-glucosidase: malL.
- D-Fructose => D-Fructose 6-phosphate. ATP + D-Fructose <=> ADP + D-Fructose 6-phosphate (R00760, EC 2.7.1.4). Catalysed by fructokinase: kdgK (GCWB2_06510).
- beta-D-Glucoside => D-Glucose. beta-D-Glucoside + H2O <=> D-Glucose + ROH (R03527, EC 3.2.1.21). Catalysed by beta-glucosidase: bglA.

Compounds on the reference map, across all species:
UDP-glucose; D-Glucose; D-Fructose 6-phosphate; Sucrose; D-Glucose 6-phosphate; D-Fructose; D-Glucose 1-phosphate; Cellobiose; Maltose; Isomaltose; Starch; Dextran; GDP-glucose; ADP-glucose; CDP-glucose; beta-D-Glucose 1-phosphate; alpha,alpha'-Trehalose 6-phosphate; Amylose; Dextrin; Cellulose; beta-D-Glucoside; 1,3-beta-D-Glucan; Cyclomaltodextrin; alpha,alpha-Trehalose; alpha-D-Glucose 1,6-bisphosphate; Levanbiose; Cellodextrin; Maltodextrin; Sucrose 6'-phosphate; Maltose 6'-phosphate; (2,1-beta-D-Fructosyl)n; 6-Phospho-beta-D-glucosyl-(1,4)-D-glucose; 3-Ketosucrose; Levan; 1-alpha-D-[(1->4)-alpha-D-Glucosyl](n-1)-alpha-D-glucopyranoside; Sucrose 6-phosphate; alpha-Maltose 1-phosphate

Modules complete in this genome:
- Glycogen biosynthesis, glucose-1P => glycogen/starch (M00854)

Related pathways:
- Glycolysis / Gluconeogenesis; Amino sugar and nucleotide sugar metabolism
